pinoresinol degradation in Minicystis rosea
Subsystem of Minicystis-rosea (paromita98/RECONSTRUCTION-OF-GENOME-SCALE-METABOLIC-MODEL), a genome-scale metabolic model of Minicystis rosea. It holds 3 reactions and 7 genes.

reaction | equation | compartment | EC | gene rule | PMID
3-oxoadipate:NAD+ oxidoreductase | H+ + NADH + Maleylacetate -> NAD + 3-Oxoadipate | cytosol | 1.3.1.32 | NZ_CP016211_1_13020387_13018873 or NZ_CP016211_1_14442494_14441388 or NZ_CP016211_1_15299171_15297720 or NZ_CP016211_1_15517313_15515907 or NZ_CP016211_1_2927564_2926212 or NZ_CP016211_1_3965254_3966495 or NZ_CP016211_1_6728941_6727532 | -
3-oxoadipate:NADP+ oxidoreductase | H+ + NADPH + Maleylacetate -> NADP + 3-Oxoadipate | cytosol | 1.3.1.32 | NZ_CP016211_1_13020387_13018873 or NZ_CP016211_1_14442494_14441388 or NZ_CP016211_1_15299171_15297720 or NZ_CP016211_1_15517313_15515907 or NZ_CP016211_1_2927564_2926212 or NZ_CP016211_1_3965254_3966495 or NZ_CP016211_1_6728941_6727532 | -
maleylacetate reductase | H+ + NADH + 5-Methylmaleylacetate -> NAD + 2-Methyl-3-oxoadipate | cytosol | 1.3.1.32 | NZ_CP016211_1_13020387_13018873 or NZ_CP016211_1_14442494_14441388 or NZ_CP016211_1_15299171_15297720 or NZ_CP016211_1_15517313_15515907 or NZ_CP016211_1_2927564_2926212 or NZ_CP016211_1_3965254_3966495 or NZ_CP016211_1_6728941_6727532 | -